Type V secretion system in Akkermansiaceae bacterium AJA081-3

Genome GCA_017798145.1 (Verrucomicrobiota); 1 of 4 orthologous groups present.

- TamB, Autotransporter translocation and assembly protein TamB (COG2911): HZ994_16425 (QTN33831.1, 1158 aa)
Not found in this genome: FhaC (COG2831), Hia (COG5295), EstA (COG5571)
